Organism: Homo sapiens
Evidence: text mining, prediction, high-throughput screens or automatic expansion of pathway diagrams; not curated as such by hand

Text-mined or predicted regulation:
1. Transcription factors without a cited paper, each regulates transcription of [this gene product]: E2F4 [ARACNe-GTEx, PAZAR, DoRothEA confidence D]; ETS1, HNF4A, TFAP2C [PAZAR, DoRothEA confidence D]

Target: APEX2
Identifier: Q9UBZ4
Protein name: DNA-(apurinic or apyrimidinic site) endonuclease 2